A KEGG organism pathway
Organism: Nocardiopsis eucommiae (Prokaryotes > Bacteria > Actinomycetota > Nocardiopsis)
Projected from a reference pathway through KEGG orthologs, so not all of it need apply to this organism.

Reactions:
* 3-Ketoglutaryl-[acp] methyl ester => 3-Hydroxyglutaryl-[acp] methyl ester. 3-Ketoglutaryl-[acp] methyl ester + NADPH + H+ <=> 3-Hydroxyglutaryl-[acp] methyl ester + NADP+ (R10116, EC 1.1.1.100). Catalysed by 3-oxoacyl-[acyl-carrier protein] reductase: KGD82_07260, fabG (KGD82_10965), KGD82_14375, KGD82_15720, fabG (KGD82_20225), KGD82_20660.
* 3-Ketopimeloyl-[acp] methyl ester => 3-Hydroxypimeloyl-[acp] methyl ester. 3-Ketopimeloyl-[acp] methyl ester + NADPH + H+ <=> 3-Hydroxypimeloyl-[acp] methyl ester + NADP+ (R10120, EC 1.1.1.100). Catalysed by 3-oxoacyl-[acyl-carrier protein] reductase: KGD82_07260, fabG, KGD82_14375, KGD82_15720, KGD82_20660.
* Biotin => Biotinyl-5'-AMP. ATP + Biotin <=> Diphosphate + Biotinyl-5'-AMP (R01074, EC 6.3.4.15). Catalysed by BirA family transcriptional regulator, biotin operon repressor / biotin---[acetyl-CoA-carboxylase] ligase: KGD82_03815.
* Biotinyl-5'-AMP => Holo-[carboxylase]. Biotinyl-5'-AMP + Apo-[carboxylase] <=> AMP + Holo-[carboxylase] (R05145, EC 6.3.4.15). Catalysed by BirA family transcriptional regulator, biotin operon repressor / biotin---[acetyl-CoA-carboxylase] ligase: KGD82_03815.

This pathway is Biotin metabolism - Nocardiopsis eucommiae.
KEGG pathway nec00780
Class: Metabolism > Metabolism of cofactors and vitamins
